Organism: Odoribacter splanchnicus DSM 20712, genome GCF_000190535.1 (Bacteroidota); 7 of 17 orthologous groups of one pathway present.

- PorP, Outer membrane porin, includes type IX secretion system component PorP/SprF (COG6067): ODOSP_RS10980 (WP_157741843.1, 362 aa), ODOSP_RS13690 (WP_013612895.1, 354 aa)
- PorT, Type IX secretion system outer membrane porin PorT/SprT, contains beta-barrel domain (COG6069): ODOSP_RS03080 (WP_013610949.1, 390 aa), ODOSP_RS05610 (WP_013611414.1, 240 aa), ODOSP_RS06925 (WP_013611640.1, 194 aa), ODOSP_RS12610 (WP_013612683.1, 260 aa), ODOSP_RS13855 (WP_041556870.1, 435 aa), ODOSP_RS14755 (WP_013613099.1, 215 aa), ODOSP_RS17235 (WP_013613560.1, 194 aa), ODOSP_RS19040 (WP_013613602.1, 437 aa)
- PorV, Type IX secretion system outer membrane component PorV/LptO (COG6071): ODOSP_RS08780 (WP_013611982.1, 327 aa), ODOSP_RS12060 (WP_013612579.1, 309 aa)
- Plug, Type IX secretion system periplasmic plug component (COG6074): ODOSP_RS07990 (WP_041556573.1, 331 aa)
- SprA, Type IX secretion system outer membrane translocon component Sov/SprA (COG6073): ODOSP_RS00685 (WP_157741820.1, 1218 aa), ODOSP_RS00690 (WP_013610501.1, 796 aa)
- CTD-A, Type IX system secreted protein, contains C-terminal sorting domain type A (COG6083): ODOSP_RS08775 (WP_013611981.1, 674 aa), ODOSP_RS20470 (WP_013612580.1, 893 aa)
- CTD-B, Type IX system secreted protein, contains C-terminal sorting domain type B (COG6085): ODOSP_RS20295 (WP_013613262.1, 393 aa)
Not found in this genome: PorK (COG6063), PorL (COG6064), PorM (COG6065), PorN (COG6066), PorQ (COG6068), PorU (COG6070), PorW (COG6072), PorX (COG6076), SprB (COG6075), CTD-C (COG6086)

Pathway or system: Type IX secretion/gliding motility system.
